allantoin degradation to ureidoglycolate II (ammonia producing)

Organism: Zea mays Ki11
Source: MaizeGDB_E2P2_Ki11 E2P2 pathway table (computationally predicted pathway/genome database)

Steps:
1. (S)-(+)-allantoin [out] + H+ [out] => (S)-(+)-allantoin [in] + H+ [in] (TRANS-RXN0-444; location: inner membrane (sensu Gram-negative Bacteria))
   no enzyme is linked to this step in the database
2. (S)-(+)-allantoin + H2O => H+ + allantoate (EC 3.5.2.5; ALLANTOINASE-RXN)
   enzyme: allantoinase, encoded by Zm00030ab437900
3. 2 H+ + allantoate + H2O => (S)-ureidoglycine + ammonium + CO2 (EC 3.5.3.9; ALLANTOATE-DEIMINASE-RXN)
   enzyme: allantoate deiminase, encoded by Zm00030ab392160
4. (S)-ureidoglycine + H2O => (S)-ureidoglycolate + ammonium (EC 3.5.3.26; URUR-RXN)
   enzyme: (S)-ureidoglycine aminohydrolase, encoded by Zm00030ab324210

Genes (3): Zm00030ab437900, Zm00030ab392160, Zm00030ab324210

Identifier: PWY-5698
Pathway class: Allantoin Degradation
Part of: allantoin degradation to glyoxylate II
Evidence in the reference record: experimental

Summary (from the reference record of this pathway):
Many organisms that degrade (S)-(+)-allantoin do so with the concomitant production of ammonia. There are two steps in which ammonia can form during allantoin degradation, and the first of them is the conversion of allantoate to (S)-ureidoglycolate by the enzyme allantoate amidohydrolase, which occurs via the intermediate a (-)-ureidoglycine. Other organisms can perform this conversion in a single step with production of urea (see allantoin degradation to ureidoglycolate I (urea producing)).
